A KEGG organism pathway
Organism: Antarcticirhabdus aurantiaca (Prokaryotes > Bacteria > Alphaproteobacteria > Antarcticirhabdus)
The steps and any description are KEGG's general ones. This genome's genes are matched to them by orthology.

Reaction sequence 1
1. Pyruvate => (S)-2-Acetolactate. (S)-2-Acetolactate + CO2 <=> 2 Pyruvate (R00226, EC 2.2.1.6). Catalysed by acetolactate synthase I/II/III large subunit: OXU80_07460, OXU80_16560, OXU80_25085; acetolactate synthase I/III small subunit: ilvN (OXU80_16555).
2. (S)-2-Acetolactate <=> 3-Hydroxy-3-methyl-2-oxobutanoic acid (R05071, EC 1.1.1.86). Catalysed by ketol-acid reductoisomerase: ilvC (OXU80_16515).
3. 3-Hydroxy-3-methyl-2-oxobutanoic acid <=> (R)-2,3-Dihydroxy-3-methylbutanoate. (R)-2,3-Dihydroxy-3-methylbutanoate + NADP+ <=> 3-Hydroxy-3-methyl-2-oxobutanoic acid + NADPH + H+ (R04440, EC 1.1.1.86). Catalysed by ketol-acid reductoisomerase: ilvC.
* Alternative to steps 2-3: (S)-2-Acetolactate => (R)-2,3-Dihydroxy-3-methylbutanoate. (R)-2,3-Dihydroxy-3-methylbutanoate + NADP+ <=> (S)-2-Acetolactate + NADPH + H+ (R04439, EC 1.1.1.86). Catalysed by ketol-acid reductoisomerase: ilvC.
4. (R)-2,3-Dihydroxy-3-methylbutanoate => 3-Methyl-2-oxobutanoic acid. (R)-2,3-Dihydroxy-3-methylbutanoate <=> 3-Methyl-2-oxobutanoic acid + H2O (R04441, EC 4.2.1.9). Catalysed by dihydroxy-acid dehydratase: ilvD (OXU80_03200).
5. 3-Methyl-2-oxobutanoic acid => L-Valine. L-Valine + 2-Oxoglutarate <=> 3-Methyl-2-oxobutanoic acid + L-Glutamate (R01214, EC 2.6.1.42). Catalysed by branched-chain amino acid aminotransferase: OXU80_07705, OXU80_17030.
6. New starting compound: 2-Oxobutanoate => (S)-2-Aceto-2-hydroxybutanoate. Pyruvate + 2-Oxobutanoate <=> (S)-2-Aceto-2-hydroxybutanoate + CO2 (R08648, EC 2.2.1.6). Catalysed by acetolactate synthase I/II/III large subunit: OXU80_07460, OXU80_16560, OXU80_25085; acetolactate synthase I/III small subunit: ilvN.
7. (S)-2-Aceto-2-hydroxybutanoate <=> (R)-3-Hydroxy-3-methyl-2-oxopentanoate (R05069, EC 1.1.1.86). Catalysed by ketol-acid reductoisomerase: ilvC.
8. (R)-3-Hydroxy-3-methyl-2-oxopentanoate <=> (R)-2,3-Dihydroxy-3-methylpentanoate. (R)-2,3-Dihydroxy-3-methylpentanoate + NADP+ <=> (R)-3-Hydroxy-3-methyl-2-oxopentanoate + NADPH + H+ (R05068, EC 1.1.1.86). Catalysed by ketol-acid reductoisomerase: ilvC.
9. (R)-2,3-Dihydroxy-3-methylpentanoate => (S)-3-Methyl-2-oxopentanoic acid. (R)-2,3-Dihydroxy-3-methylpentanoate <=> (S)-3-Methyl-2-oxopentanoic acid + H2O (R05070, EC 4.2.1.9). Catalysed by dihydroxy-acid dehydratase: ilvD.
10. (S)-3-Methyl-2-oxopentanoic acid => L-Isoleucine. L-Isoleucine + 2-Oxoglutarate <=> (S)-3-Methyl-2-oxopentanoic acid + L-Glutamate (R02199, EC 2.6.1.42). Catalysed by branched-chain amino acid aminotransferase: OXU80_07705, OXU80_17030.

Reaction sequence 2
1. 3-Methyl-2-oxobutanoic acid + Acetyl-CoA => alpha-Isopropylmalate. alpha-Isopropylmalate + CoA <=> Acetyl-CoA + 3-Methyl-2-oxobutanoic acid + H2O (R01213, EC 2.3.3.13). Catalysed by 2-isopropylmalate synthase: leuA (OXU80_07455).
2. alpha-Isopropylmalate <=> (2R,3S)-3-Isopropylmalate. alpha-Isopropylmalate <=> 2-Isopropylmaleate + H2O (R03968, EC 4.2.1.33). Catalysed by 3-isopropylmalate/(R)-2-methylmalate dehydratase large subunit: leuC (OXU80_21285); 3-isopropylmalate/(R)-2-methylmalate dehydratase small subunit: leuD (OXU80_08445). Then: (2R,3S)-3-Isopropylmalate <=> 2-Isopropylmaleate + H2O (R04001, EC 4.2.1.33). Catalysed by 3-isopropylmalate/(R)-2-methylmalate dehydratase large subunit: leuC; 3-isopropylmalate/(R)-2-methylmalate dehydratase small subunit: leuD.
3. (2R,3S)-3-Isopropylmalate => 4-Methyl-2-oxopentanoate. (2R,3S)-3-Isopropylmalate + NAD+ <=> (2S)-2-Isopropyl-3-oxosuccinate + NADH + H+ (R04426, EC 1.1.1.85). Catalysed by 3-isopropylmalate dehydrogenase: leuB (OXU80_08420), OXU80_10705. Then: 4-Methyl-2-oxopentanoate + CO2 <=> (2S)-2-Isopropyl-3-oxosuccinate (R01652). Non-enzymatic.

Reaction sequence 3 (genes listed for only part of it)
1. Pyruvate => (R)-2-Methylmalate. Reaction R07399. No gene is listed for this step.
2. (R)-2-Methylmalate => 2-Methylmaleate. (R)-2-Methylmalate <=> 2-Methylmaleate + H2O (R03896, EC 4.2.1.35). Catalysed by 3-isopropylmalate/(R)-2-methylmalate dehydratase large subunit: leuC; 3-isopropylmalate/(R)-2-methylmalate dehydratase small subunit: leuD.
3. 2-Methylmaleate => D-erythro-3-Methylmalate. 2-Methylmaleate + H2O <=> D-erythro-3-Methylmalate (R03898, EC 4.2.1.35). Catalysed by 3-isopropylmalate/(R)-2-methylmalate dehydratase large subunit: leuC; 3-isopropylmalate/(R)-2-methylmalate dehydratase small subunit: leuD.
4. D-erythro-3-Methylmalate => 2-Oxobutanoate. 2-Oxobutanoate + CO2 + NADH + H+ <=> D-erythro-3-Methylmalate + NAD+ (R00994, EC 1.1.1.85). Catalysed by 3-isopropylmalate dehydrogenase: leuB, OXU80_10705.

Further reactions
* L-Threonine => 2-Oxobutanoate. L-Threonine <=> 2-Oxobutanoate + Ammonia (R00996, EC 4.3.1.19). Catalysed by threonine dehydratase: OXU80_08905, ilvA (OXU80_13825).
* L-Leucine <=> 4-Methyl-2-oxopentanoate. L-Leucine + 2-Oxoglutarate <=> 4-Methyl-2-oxopentanoate + L-Glutamate (R01090, EC 2.6.1.42). Catalysed by branched-chain amino acid aminotransferase: OXU80_07705, OXU80_17030.

This pathway is Valine, leucine and isoleucine biosynthesis - Antarcticirhabdus aurantiaca.
KEGG pathway jav00290
Class: Metabolism > Amino acid metabolism

Modules complete in this genome
* Valine/isoleucine biosynthesis, pyruvate => valine / 2-oxobutanoate => isoleucine (M00019)
* Isoleucine biosynthesis, threonine => 2-oxobutanoate => isoleucine (M00570)
* Leucine biosynthesis, 2-oxoisovalerate => 2-oxoisocaproate (M00432)
